# Inositol phosphate metabolism - Erwinia amylovora ATCC 49946
KEGG pathway eay00562
Organism: Erwinia amylovora ATCC 49946 (Prokaryotes > Bacteria > Enterobacteria > Erwinia)
Projected from a reference pathway through KEGG orthologs, so not all of it need apply to this organism.
Class: Metabolism > Carbohydrate metabolism

[Reactions]
  1D-myo-Inositol 3-phosphate => myo-Inositol. 1D-myo-Inositol 3-phosphate + H2O <=> myo-Inositol + Orthophosphate (R01187, EC 3.1.3.25). Catalysed by myo-inositol-1(or 4)-monophosphatase: suhB (EAM_2495).
  1-Phosphatidyl-D-myo-inositol => Inositol 1-phosphate. 1-Phosphatidyl-D-myo-inositol + H2O <=> Inositol 1-phosphate + 1,2-Diacyl-sn-glycerol (R03332, EC 4.6.1.13). Catalysed by 1-phosphatidylinositol phosphodiesterase: EAM_1731.
  Inositol 1-phosphate => myo-Inositol. Inositol 1-phosphate + H2O <=> myo-Inositol + Orthophosphate (R01185, EC 3.1.3.25). Catalysed by myo-inositol-1(or 4)-monophosphatase: suhB.
  myo-Inositol <=> 2,4,6/3,5-Pentahydroxycyclohexanone. myo-Inositol + NAD+ <=> 2,4,6/3,5-Pentahydroxycyclohexanone + NADH + H+ (R01183, EC 1.1.1.18). Catalysed by myo-inositol 2-dehydrogenase / D-chiro-inositol 1-dehydrogenase: idh (EAM_3304).
  2,4,6/3,5-Pentahydroxycyclohexanone <=> 3D-3,5/4-Trihydroxycyclohexane-1,2-dione. 2,4,6/3,5-Pentahydroxycyclohexanone <=> 3D-3,5/4-Trihydroxycyclohexane-1,2-dione + H2O (R02782, EC 4.2.1.44). Catalysed by inosose dehydratase: iolE (EAM_3303).
  3D-3,5/4-Trihydroxycyclohexane-1,2-dione => 5-Deoxy-D-glucuronate. 3D-3,5/4-Trihydroxycyclohexane-1,2-dione + H2O <=> 5-Deoxy-D-glucuronate (R08603, EC 3.7.1.22). Catalysed by 3D-(3,5/4)-trihydroxycyclohexane-1,2-dione acylhydrolase (decyclizing): iolD (EAM_3305).
  5-Deoxy-D-glucuronate <=> 2-Deoxy-5-keto-D-gluconic acid (R08503, EC 5.3.1.30). Catalysed by 5-deoxy-glucuronate isomerase: iolB (EAM_3308).
  2-Deoxy-5-keto-D-gluconic acid => 2-Deoxy-5-keto-D-gluconic acid 6-phosphate. 2-Deoxy-5-keto-D-gluconic acid + ATP <=> 2-Deoxy-5-keto-D-gluconic acid 6-phosphate + ADP (R05661, EC 2.7.1.92). Catalysed by 5-dehydro-2-deoxygluconokinase: iolC (EAM_3306).
  3-Oxopropanoate => Acetyl-CoA. 3-Oxopropanoate + CoA + NAD+ <=> Acetyl-CoA + CO2 + NADH + H+ (R00705, EC 1.2.1.18, 1.2.1.27). Catalysed by malonate-semialdehyde dehydrogenase (acetylating) / methylmalonate-semialdehyde dehydrogenase: EAM_3309.
  3-Oxopropanoate => Acetyl-CoA. 3-Oxopropanoate + CoA + NADP+ <=> Acetyl-CoA + CO2 + NADPH + H+ (R00706, EC 1.2.1.18). Catalysed by malonate-semialdehyde dehydrogenase (acetylating) / methylmalonate-semialdehyde dehydrogenase: EAM_3309.
  Glycerone phosphate => D-Glyceraldehyde 3-phosphate. D-Glyceraldehyde 3-phosphate <=> Glycerone phosphate (R01015, EC 5.3.1.1). Catalysed by triosephosphate isomerase (TIM): tpiA (EAM_0111).
  myo-Inositol 4-phosphate => myo-Inositol. myo-Inositol 4-phosphate + H2O <=> myo-Inositol + Orthophosphate (R01186, EC 3.1.3.25). Catalysed by myo-inositol-1(or 4)-monophosphatase: suhB.
  1D-chiro-Inositol <=> 1-Keto-D-chiro-inositol. 1D-chiro-Inositol + NAD+ <=> 1-Keto-D-chiro-inositol + NADH + H+ (R09951, EC 1.1.1.369). Catalysed by myo-inositol 2-dehydrogenase / D-chiro-inositol 1-dehydrogenase: idh.

[Compounds on the reference map, across all species]
Acetyl-CoA; D-Glucose 6-phosphate; Glycerone phosphate; D-Glyceraldehyde 3-phosphate; myo-Inositol; D-Glucuronate; 3-Oxopropanoate; D-Tagaturonate; 1,2-Diacyl-sn-glycerol; 2,4,6/3,5-Pentahydroxycyclohexanone; Inositol 1-phosphate; 1-Phosphatidyl-D-myo-inositol; Phytic acid; 1D-myo-Inositol 1,4-bisphosphate; 1D-myo-Inositol 1,3,4-trisphosphate; D-myo-Inositol 1,4,5-trisphosphate; 1D-myo-Inositol 1,3,4,5-tetrakisphosphate; 1-Phosphatidyl-1D-myo-inositol 4-phosphate; 1D-myo-Inositol 1,3,4,5,6-pentakisphosphate; myo-Inositol 4-phosphate; D-Bornesitol; L-Bornesitol; 1D-myo-Inositol 3-phosphate; D-myo-Inositol 1,3-bisphosphate; D-myo-Inositol 3,4-bisphosphate; 3D-3,5/4-Trihydroxycyclohexane-1,2-dione; 1D-myo-Inositol 1,3,4,6-tetrakisphosphate; 1D-myo-Inositol 3,4,5,6-tetrakisphosphate; 1-Phosphatidyl-1D-myo-inositol 3-phosphate; D-myo-Inositol 1,2,4,5,6-pentakisphosphate; Inositol 1,2,3,5,6-pentakisphosphate; 1-Phosphatidyl-D-myo-inositol 4,5-bisphosphate; Phosphatidylinositol-3,4,5-trisphosphate; scyllo-Inositol; 2-Deoxy-5-keto-D-gluconic acid; 2-Deoxy-5-keto-D-gluconic acid 6-phosphate; 1-Phosphatidyl-1D-myo-inositol 3,4-bisphosphate; 1D-myo-Inositol 1,4,5,6-tetrakisphosphate; 1-Phosphatidyl-1D-myo-inositol 3,5-bisphosphate; 1-Phosphatidyl-1D-myo-inositol 5-phosphate; 5-Deoxy-D-glucuronate; CDP-1L-myo-inositol; Bis(1L-myo-inositol)-3,1'-phosphate 1-phosphate; 1D-chiro-Inositol; 1-Keto-D-chiro-inositol; 3-Dehydro-scyllo-inosose; 5-Dehydro-L-gluconate

[Related pathways]
  Glycolysis / Gluconeogenesis; Citrate cycle (TCA cycle); Pentose and glucuronate interconversions; Glycerophospholipid metabolism
